Tricarboxylic acid cycle in Dyadobacter soli

Class: Carbohydrate metabolism. Proteins placed by automatic annotation (unreviewed entries).

Sub-pathway: (S)-malate from fumarate
Step 1 of 1: fumarate hydratase (EC 4.2.1.2). Genes: fumC (SAMN04487996_10480, A0A1G7B6L2)
  (S)-malate = fumarate + H2O [RHEA:12460]

Sub-pathway: oxaloacetate from (S)-malate (quinone route)
Step 1 of 1: malate dehydrogenase (quinone) (EC 1.1.5.4). Genes: mqo (SAMN04487996_12948, A0A1G7ZY34)
  (S)-malate + a quinone = a quinol + oxaloacetate [RHEA:46012]

Sub-pathway: isocitrate from oxaloacetate
Step 1 of 2: citrate synthase (unknown stereospecificity) (EC 2.3.3.16); citrate (Si)-synthase (EC 2.3.3.1). Genes: SAMN04487996_117189 (A0A1G7TE31)
  oxaloacetate + acetyl-CoA + H2O = citrate + CoA + H(+) [RHEA:16845]
Step 2 of 2: aconitate hydratase (EC 4.2.1.3). Genes: SAMN04487996_101455 (A0A1G6W7N2)
  citrate = D-threo-isocitrate [RHEA:10336]

Sub-pathway: succinate from succinyl-CoA (ligase route)
Step 1 of 1: succinate--CoA ligase (ADP-forming) (EC 6.2.1.5); succinate--CoA ligase (GDP-forming) (EC 6.2.1.4). Genes: sucD (SAMN04487996_104183, A0A1G7BFB6), sucC (SAMN04487996_12344, A0A1G7X477)
  succinate + ATP + CoA = succinyl-CoA + ADP + phosphate [RHEA:17661]
  GTP + succinate + CoA = succinyl-CoA + GDP + phosphate [RHEA:22120]
